MapMan bin: Protein biosynthesis > organelle machinery > plastidial ribosome > large ribosomal subunit proteome > component psRPL34
Species: Setaria italica
Database: MapMan bin assignment (PLAZA 5.0)
Identifier: 17.7.2.1.29
Parent bin: Protein biosynthesis > organelle machinery > plastidial ribosome > large ribosomal subunit proteome

Genes assigned to this bin (1):
- Seita.5G352400
